EMBL GEMs Limnoraphis robusta CS 951, a genome-scale metabolic model of Limnoraphis robusta CS 951: subsystems with one or two reactions
The model file names no subsystems; reactions are grouped by the subsystem or pathway that their identifiers have in BiGG, VMH, KEGG or MetaCyc, so a group may be only a fragment of its pathway.

- N-Acetyl-D-glucosamine 6-phosphate <-> N-Acetyl-D-glucosamine 1-phosphate in the cytosol. Phosphoacetylglucosamine mutase (EC 5.4.2.3), no gene assigned.
Subsystem: Aminosugars metabolism

- Acetyl phosphate + H2O -> Acetate + H+ + Phosphate in the cytosol. Acylphosphatase (2) (EC 3.6.1.7), encoded by WP_046276827.1.
Subsystem: Pyruvate Met

- 5-amino-1-(5-phospho-D-ribosyl)imidazole + 2 H+ -> 4-Amino-5-hydroxymethyl-2-methylpyrimidine + Glycolaldehyde + Phosphate in the cytosol. 4 amino 5 hydroxymethyl 2 methylpyrimidine synthetase, encoded by WP_046282141.1.
- H2O + Thiamin -> 4-Amino-5-hydroxymethyl-2-methylpyrimidine + 4-Methyl-5-(2-hydroxyethyl)-thiazole + H+ in the cytosol. Thiaminase (EC 3.5.99.2), encoded by WP_046276887.1.
Subsystem: Thiamine metabolism

- D-Glyceraldehyde + H+ + NADPH -> Glycerol + NADP+ in the cytosol. Alcohol dehydrogenase  glycerol  NADP (EC 1.1.1.72), encoded by WP_046280934.1 or WP_082172506.1.
- D-Glyceraldehyde + H2O + NAD+ -> (R)-Glycerate + 2 H+ + NADH in the cytosol. D-Glyceraldehyde dehydrogenase (EC 1.2.1.3), encoded by WP_046278332.1.
Subsystem: Glycerolipid metabolism

- Formaldehyde + H2O + NAD+ -> Formate + 2 H+ + NADH in the cytosol. Aldehyde dehydrogenase  formaldehyde  NAD (EC 1.2.1.46), encoded by WP_046278332.1 or WP_046278729.1.
Subsystem: Redox Metabolism

- Aminoacetaldehyde + H2O + NAD+ -> Glycine + 2 H+ + NADH in the cytosol. Aminoacetaldehyde oxidation, no gene assigned.
- 3 H2O + 3 NADP+ + Methanethiol <-> 4 H+ + Methanesulfonate + 3 NADPH in the cytosol. Metanesulfonate reductase  NADPH2 (EC 1.8.2.2), no gene assigned.
Subsystem: Sulfur metabolism

- Beta-Alanine + Pyruvate <-> L-Alanine + Malonate semialdehyde in the cytosol. B alanine pyruvate aminotransferase (EC 2.6.1.18), no gene assigned.
Subsystem: beta-Alanine metabolism

- L-Arginine + H2O -> Ornithine + Urea in the cytosol. Arginase (EC 3.5.3.1), encoded by WP_046279788.1.
Subsystem: Urea cycle/amino group metabolism

- Betaine aldehyde + H2O + NAD+ -> Glycine betaine + 2 H+ + NADH in the cytosol. Betaine-aldehyde dehydrogenase (EC 1.2.1.8), encoded by WP_046276720.1.
Subsystem: Glycine, serine and threonine metabolism

- Betaine aldehyde + H2O + NADP+ -> Glycine betaine + 2 H+ + NADPH in the cytosol. Betaine-aldehyde dehydrogenase (EC 1.2.1.8), encoded by WP_046276720.1.
Subsystem: Alternate Carbon and Nitrogen source, Amines and Polyamines Metabolism

- O2 + Catechol -> 2-Hydroxymuconate semialdehyde in the cytosol. Catechol 2 3 dioxygenase (EC 1.13.11.2), no gene assigned.
- H2O + 2-Hydroxymuconate semialdehyde -> Formate + 2 H+ + 2-Oxopent-4-enoate in the cytosol. 2 hydroxymuconic semi aldehyde (EC 3.7.1.9), encoded by WP_046276722.1.
Subsystem: Aromatic Compounds Degradation, Toluene Pathway

- Choline + NAD+ -> Betaine aldehyde + H+ + NADH in the cytosol. Choline dehydrogenase (EC 1.1.1.1), encoded by WP_046278000.1 or WP_046280021.1 or WP_046280039.1.
- L-Alanine + Reduced glutathione -> Cys-Gly + 5 L Glutamyl L alanine in the cytosol. G glutamyltransferase (EC 2.3.2.2), no gene assigned.
Subsystem: Other Amino Acid Metabolism

- ATP + Ammonium + UTP -> ADP + CTP + 2 H+ + Phosphate in the cytosol. CTP synthase  NH3 (EC 6.3.4.2), encoded by WP_049560325.1.
Subsystem: Nucleotide Metabolism

- 2 H2O + Cyanophycin (multi-Larginyl-poli [L--aspartic acid]) polimer (n+2) -> L-Arginine + L-Aspartate + Cyanophycin (multi-Larginyl-poli [L--aspartic acid]) polimer (n) in the cytosol. Cyanophycinase, encoded by WP_046281994.1.
- L-Arginine + L-Aspartate + 2 ATP + Cyanophycin (multi-Larginyl-poli [L--aspartic acid]) polimer (n) -> 2 ADP + 2 H+ + 2 Phosphate + Cyanophycin (multi-Larginyl-poli [L--aspartic acid]) polimer (n+2) in the cytosol. Cyanophycin sinthetase, encoded by WP_046282003.1.
Subsystem: cyanophycin metabolism

- Dihydroneopterin -> Glycolaldehyde + 2 Amino 4 hydroxy 6 hydroxymethyl 7 8 dihydropteridine in the cytosol. Dihydroneopterin aldolase, encoded by WP_046276484.1.
- 4-Aminobenzoate + 2 Amino 4 hydroxy 6 hydroxymethyl 7 8 dihydropteridine -> Dihydropteroate + H2O in the cytosol. Dihydropteroate synthase, encoded by WP_046279798.1.
Subsystem: Folate biosynthesis

- Farnesyl diphosphate + 7 Isopentenyl diphosphate -> 7 Diphosphate + All trans Decaprenyl diphosphate in the cytosol. Decaprenyl synthase (EC 2.5.1.91), encoded by WP_046278516.1.
- Isopentenyl diphosphate + All trans Decaprenyl diphosphate -> Diphosphate + Undecaprenyl diphosphate in the cytosol. Undecaprenyl-diphosphate synthase, encoded by WP_046278516.1.
Subsystem: Polyprenyl Metabolism

- ATP + CoA + Tetradecanoate (n-C14:0) -> AMP + Diphosphate + Tetradecanoyl-CoA (n-C14:0CoA) in the cytosol. Fatty acid  CoA ligase  tetradecanoate, encoded by WP_046276737.1 or WP_046279759.1 or WP_046280006.1.
Subsystem: Fatty Acid Degradation

- O2 + Flavin mononucleotide reduced + Hexanesulfonate -> FMN + H+ + H2O + Sulfite + Hexanal in the cytosol. FMN dependent monooxygenase  hexanesulfonate, no gene assigned.
- O2 + Taurine + Flavin mononucleotide reduced -> FMN + H+ + H2O + Sulfite + Aminoacetaldehyde in the cytosol. FMN dependent monooxygenase  taurine, no gene assigned.
Subsystem: Phosphate and sulfur

- 2 Glyoxylate + H+ -> 2-Hydroxy-3-oxopropanoate + CO2 in the cytosol. Glyoxalate carboligase (EC 4.1.1.47), encoded by WP_046276768.1 and WP_046279330.1 and WP_046280759.1.
- ATP + (R)-Glycerate -> 3-Phospho-D-glycerate + ADP + H+ in the cytosol. Glycerate kinase (EC 2.7.1.31), encoded by WP_046279913.1.
Subsystem: Glyoxylate Metabolism

- (R)-S-Lactoylglutathione <-> Reduced glutathione + Methylglyoxal in the cytosol. Glyoxalase I; Ni-dependent (EC 4.4.1.5), no gene assigned.
- ATP + D-Ribulose 5-phosphate -> ADP + H+ + D-Ribulose 1,5-bisphosphate in the cytosol. Phosphoribulokinase (EC 2.7.1.19), encoded by WP_046279611.1.
Subsystem: Calvin cycle/Pentose phosphate pathway

- 2 Reduced glutathione + Hydrogen peroxide -> Oxidized glutathione + 2 H2O in the cytosol. Glutathione peridoxase (EC 1.11.1.9), encoded by WP_046280745.1.
- ATP + 2 H2O + 5-Oxoproline -> ADP + L-Glutamate + H+ + Phosphate in the cytosol. 5-Oxoproline amidohydrolase (ATP-hydrolysing) (ir) (EC 3.5.2.9), encoded by WP_046280121.1.
Subsystem: Glutathione metabolism

- CO2 + H2O <-> H+ + Bicarbonate in the cytosol. HCO3 equilibration reaction (EC 4.2.1.1), encoded by WP_046277753.1 or WP_046278582.1 (can also be spontaneous).
Subsystem: Butanoate metabolism

- Isocitrate + NAD+ <-> 2-Oxoglutarate + CO2 + NADH in the cytosol. Isocitrate dehydrogenase (NAD) (EC 1.1.1.41), encoded by WP_046278140.1.
Subsystem: Citrate cycle (TCA cycle)

- Potassium [cytosol] + H+ [extracellular space] -> H+ [cytosol] + Potassium [extracellular space]. Potassium transport out via proton antiport, encoded by WP_046277718.1.
Subsystem: Channel-type facilitator

- H2O + Maltose -> 2 D-Glucose in the cytosol. Alpha glucosidase (EC 3.2.1.20), encoded by WP_049561103.1.
Subsystem: Starch and sucrose metabolism

- GTP + H+ + D-Mannose 1-phosphate -> GDP-D-mannose + Diphosphate in the cytosol. Mannose 1 phosphate guanylyltransferase (EC 2.7.7.13), encoded by WP_046277758.1 or WP_046279993.1.
- NAD+ + D-Sorbitol -> D-Fructose + H+ + NADH in the cytosol. D sorbitol dehydrogenase  D fructose producing (EC 1.1.1.15), encoded by WP_046277992.1.
Subsystem: Fructose and mannose metabolism

- D-Glucose 6-phosphate -> 1D-myo-Inositol 1-phosphate in the cytosol. Myo Inositol 1 phosphate synthase (EC 5.5.1.4), encoded by WP_046279330.1.
Subsystem: Inositol phosphate metabolism

- CoA + NAD+ + Propanal <-> H+ + NADH + Propanoyl-CoA in the cytosol. Methylmalonate-semialdehyde dehydrogenase (propanol) (EC 1.2.1.87), no gene assigned.
Subsystem: 1 2 Propanediol Catabolism

- H+ + Nicotinate + 5-Phospho-alpha-D-ribose 1-diphosphate -> Nicotinate D-ribonucleotide + Diphosphate in the cytosol. NAPRTase (EC 2.4.2.11), encoded by WP_049558945.1.
Subsystem: Nicotinate and nicotinamide metabolism

- H+ + Ammonia <-> Ammonium in the cytosol. Ammomnium proton dissociation, spontaneous (no gene).
Subsystem: Other

- ATP + H2O -> ADP + H+ + Phosphate in the cytosol. Nucleoside-triphosphatase (ATP) (EC 3.6.4.9), encoded by WP_046278127.1 or WP_046278130.1 or WP_046278443.1 or WP_046279752.1.
- ATP + H2O -> ADP + H+ + Phosphate in the cytosol. ATP maintenance requirement (EC 3.6.1.15, 3.6.1.3, 3.6.1.5), spontaneous (no gene).
Subsystem: Biomass and maintenance functions

- H+ + Oxalate -> CO2 + Formate in the cytosol. Oxalate decarboxylase (EC 4.1.1.2), encoded by WP_046276493.1.
Subsystem: Photorespiration/Glyoxylate Degredation

- H+ + Pyruvate + Lipoamide -> CO2 + S-Acetyldihydrolipoamide in the cytosol. Pyruvate dehydrogenase (lipoamide) (EC 1.2.4.1), no gene assigned.
- CoA + S-Acetyldihydrolipoamide <-> Acetyl-CoA + Dihydrolipoamide in the cytosol. Pyruvate dehydrogenase (dihydrolipoamide) reversible (EC 2.3.1.12), encoded by WP_046279116.1.
Subsystem: Gluconeogenesis

- NAD+ + Dihydrolipoamide -> H+ + NADH + Lipoamide in the cytosol. Pyruvate dehydrogenase (dihydrolipoamide dehydrogenase) reversible (EC 1.8.1.4), encoded by WP_046276890.1 or WP_046281872.1.
Subsystem: TCA cycle

- ATP + Bicarbonate + Propanoyl-CoA -> ADP + H+ + (S)-Methylmalonyl-CoA + Phosphate in the cytosol. Propionyl-CoA carboxylase (EC 6.4.1.3), no gene assigned.
Subsystem: Propanoate metabolism

- ATP + Diphosphate -> ADP + Inorganic triphosphate in the cytosol. Polyphosphate kinase, encoded by WP_046281710.1.
- ATP + Phosphate -> ADP + Diphosphate in the cytosol. Polyphosphate kinase, encoded by WP_046281710.1.
Subsystem: Respiration

- H+ + IDP + Phosphoenolpyruvate -> ITP + Pyruvate in the cytosol. Pyruvate kinase(5) (EC 2.7.1.40), encoded by WP_046281152.1.
Subsystem: Pyrimidine metabolism

- H2O + Raffinose -> D-Fructose + Melibiose in the periplasm. Raffinose hydrolase (EC 3.2.1.26), no gene assigned.
Subsystem: Alternate Carbon source

- O2 + D-Ribulose 1,5-bisphosphate -> 2-Phosphoglycolate + 3-Phospho-D-glycerate + 2 H+ in the cytosol. Ribulose-bisphosphate carboxylase (EC 4.1.1.39), encoded by WP_046277109.1 and WP_046277111.1.
Subsystem: Carbon fixation

- ATP + H+ + Sulfate -> Adenosine 5'-phosphosulfate + Diphosphate in the cytosol. Sulfate adenylyltransferase (EC 2.7.7.4), encoded by WP_046281166.1.
Subsystem: Nucleotides

- H+ [extracellular space] + D-Sorbitol [extracellular space] -> H+ [cytosol] + D-Sorbitol [cytosol]. D sorbitol transport in via proton symport, no gene assigned.
Subsystem: Secondary transporters

- D-Fructose 6-phosphate + UDPglucose -> H+ + Sucrose 6-phosphate + UDP in the cytosol. Sucrose phosphate synthase (EC 2.4.1.14), encoded by WP_046277298.1.
Subsystem: Glycogen and sucrose metabolism

- 8 H+ + Sulfite + 6 Reduced ferredoxin -> 3 H2O + Hydrogen sulfide + 6 Oxidized ferredoxin in the cytosol. Ferredoxin-sulfite reductase (EC 1.8.7.1), encoded by WP_046281078.1.
Subsystem: Sulfur Cysteine and methionine metabolism

- Hydrogen peroxide + Reduced thioredoxin -> 2 H2O + Oxidized thioredoxin in the cytosol. Hydrogen peroxide reductase (thioredoxin) (EC 1.11.1.16), encoded by (WP_046277245.1 and WP_046282439.1) or (WP_046277245.1 and WP_072075535.1) or (WP_072075535.1 and WP_082172463.1).
Subsystem: Cofactor and Prosthetic Group Metabolism

- 2-Oxoglutarate + L-Tryptophan <-> L-Glutamate + Indolepyruvate in the cytosol. Tryptophan transaminase (EC 2.6.1.27), encoded by WP_046280120.1 or WP_046282423.1.
Subsystem: Tryptophan metabolism

- H2O + UDP-N-acetyl-D-glucosamine -> N-Acetyl-D-mannosamine + H+ + UDP in the cytosol. UDP-N-acetyl-D-glucosamine 2-epimerase (Hydrolysis) (EC 5.1.3.7), encoded by WP_046278684.1 or WP_046280180.1.
Subsystem: Aminosugar metabolism

- 2 H+ + H2O + Urea -> CO2 + 2 Ammonium in the cytosol. Urease (EC 3.5.1.5), encoded by WP_046278316.1 and WP_046279136.1 and WP_046279137.1 and WP_046279139.1 and WP_046279140.1 and WP_046279141.1 and WP_049561697.1.
Subsystem: UREA CYCLE